Organism: [Actinobacillus] rossii. Proteins placed by automatic annotation (unreviewed entries).

Member: molybdopterin synthase (EC 2.8.1.12). Genes: moaE (NCTC10801_01618, A0A380TUA1)
  2 [molybdopterin-synthase sulfur-carrier protein]-C-terminal-Gly-aminoethanethioate + cyclic pyranopterin phosphate + H2O = molybdopterin + 2 [molybdopterin-synthase sulfur-carrier protein]-C-terminal Gly-Gly + 2 H(+) [RHEA:26333]
Member: molybdopterin adenylyltransferase (EC 2.7.7.75). Genes: mogA (NCTC10801_01108, A0A380TQE6)
  molybdopterin + ATP + H(+) = adenylyl-molybdopterin + diphosphate [RHEA:31331]
Member: molybdopterin molybdotransferase (EC 2.10.1.1). Genes: moeA (NCTC10801_01817, A0A380TXU5)
  adenylyl-molybdopterin + molybdate = Mo-molybdopterin + AMP + H(+) [RHEA:35047]
Member: cyclic pyranopterin monophosphate synthase (EC 4.6.1.17). Genes: moaC (NCTC10801_01616, A0A380TW22)
  (8S)-3',8-cyclo-7,8-dihydroguanosine 5'-triphosphate = cyclic pyranopterin phosphate + diphosphate [RHEA:49580]
Other members. Genes: moaD (NCTC10801_01617, A0A380TUT4)

Pathway: molybdopterin biosynthesis (cofactor biosynthesis) in [Actinobacillus] rossii.
